Glutathione metabolism in Williopsis jadinii

Class: Sulfur metabolism. Proteins placed by automatic annotation (unreviewed entries).

Member: glutathione gamma-glutamate hydrolase (EC 3.4.19.13); gamma-glutamyltransferase (EC 2.3.2.2). Genes: CYBJADRAFT_169568 (A0A1E4RV73)
  glutathione + H2O = L-cysteinylglycine + L-glutamate [RHEA:28807]
  an N-terminal (5-L-glutamyl)-[peptide] + an alpha-amino acid = 5-L-glutamyl amino acid + an N-terminal L-alpha-aminoacyl-[peptide] [RHEA:23904]
  an S-substituted glutathione + H2O = an S-substituted L-cysteinylglycine + L-glutamate [RHEA:59468]
